Organism: Ceratophyllum demersum
Source: MapMan bin assignment (PLAZA 5.0)

Subunit 3 (1):
CDE04G0824

Subunit 4 (3):
CDE07G0676 CDE04G0107 CDE08G1499

Subunit 5 (4):
CDE02G1716, CDE02G4307, CDE05G1541, CDE11G1031

Subunit 6 (2):
CDE02G0031, CDE06G2832

Subunit 7 (2):
CDE02G2400, CDE09G0699

Subunit 8 (2):
CDE06G1076, CDE08G0304

Subunit 9 (2):
CDE09G0896, CDE02G0371

Subunit 10 (1):
CDE06G1630

Subunit 11 (5):
CDE05G2370, CDE05G3507, CDE10G0872, CDE10G1144, CDE10G1147

MapMan bin: RNA biosynthesis > DNA-dependent RNA polymerase (Pol) complexes > Pol I-V shared regulatory components
Identifier: 15.1.6
Parent bin: RNA biosynthesis > DNA-dependent RNA polymerase (Pol) complexes
Child terms with annotated genes: RNA biosynthesis > DNA-dependent RNA polymerase (Pol) complexes > Pol I-V shared regulatory components > subunit 3 (1); RNA biosynthesis > DNA-dependent RNA polymerase (Pol) complexes > Pol I-V shared regulatory components > subunit 4 (3); RNA biosynthesis > DNA-dependent RNA polymerase (Pol) complexes > Pol I-V shared regulatory components > subunit 5 (4); RNA biosynthesis > DNA-dependent RNA polymerase (Pol) complexes > Pol I-V shared regulatory components > subunit 6 (2); RNA biosynthesis > DNA-dependent RNA polymerase (Pol) complexes > Pol I-V shared regulatory components > subunit 7 (2); RNA biosynthesis > DNA-dependent RNA polymerase (Pol) complexes > Pol I-V shared regulatory components > subunit 8 (2); RNA biosynthesis > DNA-dependent RNA polymerase (Pol) complexes > Pol I-V shared regulatory components > subunit 9 (2); RNA biosynthesis > DNA-dependent RNA polymerase (Pol) complexes > Pol I-V shared regulatory components > subunit 10 (1); RNA biosynthesis > DNA-dependent RNA polymerase (Pol) complexes > Pol I-V shared regulatory components > subunit 11 (5)
